Pathway: Carotenoid biosynthesis - Allobosea sp. Tri-49
KEGG pathway boi00906
Organism: Allobosea sp. Tri-49 (Prokaryotes > Bacteria > Alphaproteobacteria > Allobosea)
Projected from a reference pathway through KEGG orthologs, so not all of it need apply to this organism.
Class: Metabolism > Metabolism of terpenoids and polyketides

Reactions:
* Geranylgeranyl diphosphate => Prephytoene diphosphate. 2 Geranylgeranyl diphosphate <=> Diphosphate + Prephytoene diphosphate (R02065, EC 2.5.1.32). Catalysed by 15-cis-phytoene synthase: BLM15_09675.
* Prephytoene diphosphate => 15-cis-Phytoene. Prephytoene diphosphate <=> Diphosphate + 15-cis-Phytoene (R04218, EC 2.5.1.32). Catalysed by 15-cis-phytoene synthase: BLM15_09675.
* Prephytoene diphosphate => 15-cis-Phytoene. Prephytoene diphosphate <=> all-trans-Phytoene + Diphosphate (R07270, EC 2.5.1.32). Catalysed by 15-cis-phytoene synthase: BLM15_09675.
